Organism: Cucumis sativus
Source: MapMan bin assignment (MapMan store resource 536)

Component NYC1 (1):
csav3_1g024260

Component NOL (1):
csav3_6g004470

MapMan bin: Coenzyme metabolism > chlorophyll metabolism > chlorophyll catabolism > chlorophyll b reductase complex
Identifier: 7.13.2.4
Parent bin: Coenzyme metabolism > chlorophyll metabolism > chlorophyll catabolism
Child terms with annotated genes: Coenzyme metabolism > chlorophyll metabolism > chlorophyll catabolism > chlorophyll b reductase complex > component NYC1 (1); Coenzyme metabolism > chlorophyll metabolism > chlorophyll catabolism > chlorophyll b reductase complex > component NOL (1)
